Archaeal ribosomal proteins in Wolinella succinogenes DSM 1740

Genome GCF_000196135.1 (Campylobacterota); 1 of 33 orthologous groups present.

- RPL30E, Ribosomal protein L30E (COG1911): WS_RS04900 (WP_041571773.1, 633 aa)
Not found in this genome: Rpl7Ae (COG1358), RPP1A (COG2058), RPL13 (COG4352), RPL14A (COG2163), RPL15A (COG1632), RPL18A (COG1727), RPL19A (COG2147), RPL20A (COG2157), RPL21A (COG2139), RPL24A (COG2075), RPL31A (COG2097), Rpl32e (COG1717), RPL34A (COG2174), Rpl35A (COG2451), RPL43A (COG1997), RPL37A (COG2126), RPL39 (COG2167), RPL40A (COG1552), RPL42A (COG1631), RPS3A (COG1890), RPS4A (COG1471), RPS6A (COG2125), RPS8A (COG2007), RPS17A (COG1383), RPS19A (COG2238), RPS24A (COG2004), RPS25 (COG4901), RPS26B (COG4830), RPS27ae (COG1998), RPS27A (COG2051), RPS28A (COG2053), RPS30 (COG4919)
